phaeogem Pelvetia canaliculata: type I lipoteichoic acid biosynthesis (S. aureus)
Organism: Pelvetia canaliculata
6 reactions and 53 genes.

reaction | equation | compartment | EC | gene rule | PMID
DIACYLGLYKIN-RXN: 1,2-diacylglycerol kinase (ambiguous) | ATP + a 1,2-diacyl-sn-glycerol -> H+ + a phosphatidate + ADP | cytosol | - | (P_canaliculata_contig10360_500_1) or (P_canaliculata_contig9238_23223_1) or (P_canaliculata_contig27851_12851_1) or (P_canaliculata_contig11329_1708_1) or (P_canaliculata_contig29271_13278_1) or (P_canaliculata_contig5791_18872_1) or (P_canaliculata_contig9238_23222_1 and P_canaliculata_contig9238_23223_1) or (P_canaliculata_contig708_20588_1 and P_canaliculata_contig10360_500_1) or (P_canaliculata_contig22019_10838_1) or (P_canaliculata_contig36578_15085_1) or (P_canaliculata_contig606_19339_1) or (P_canaliculata_contig5373_18265_1 and P_canaliculata_contig24875_11852_1 and P_canaliculata_contig5645_18656_1 and P_canaliculata_contig24875_11851_1) or (P_canaliculata_contig29271_13278_1 and P_canaliculata_contig9238_23222_1 and P_canaliculata_contig9238_23223_1) or (P_canaliculata_contig708_20588_1) or (P_canaliculata_contig988_23995_1) or (P_canaliculata_contig9238_23222_1) or (P_canaliculata_contig36578_15085_1 and P_canaliculata_contig11329_1708_1) or (P_canaliculata_contig6354_19723_1) or (P_canaliculata_contig28_12892_1) or (P_canaliculata_contig7703_21355_1) | -
CDPDIGLYSYN-RXN: phosphatidate cytidylyltransferase | H+ + CTP + a phosphatidate -> a CDP-diacylglycerol + diphosphate | cytosol | - | (P_canaliculata_contig17999_9114_1) or (P_canaliculata_contig1465_5891_1) or (P_canaliculata_contig1220_2903_1) or (P_canaliculata_contig105_683_1) or (P_canaliculata_contig17999_9114_1 and P_canaliculata_contig105_683_1) or (P_canaliculata_contig5226_18084_1) | -
PHOSPHAGLYPSYN-RXN: 3-phosphatidyl-1'-glycerol-3'-phosphate synthase | a CDP-diacylglycerol + sn-glycerol 3-phosphate -> CMP + a phosphatidylglycerophosphate + H+ | cytosol | - | (P_canaliculata_contig2_10033_1) or (P_canaliculata_contig19982_9995_1) or (P_canaliculata_contig14121_5305_1) or (P_canaliculata_contig66428_20059_1) | -
PGPPHOSPHA-RXN: PGP phosphatase | a phosphatidylglycerophosphate + H2O -> a phosphatidylglycerol + phosphate | cytosol | - | (P_canaliculata_contig18451_9313_1) or (P_canaliculata_contig21078_10477_1) or (P_canaliculata_contig362_14989_1) or (P_canaliculata_contig83973_22205_1) | -
GLUC1PURIDYLTRANS-RXN: UTP:alpha-D-glucose-1-phosphate uridylyltransferase | UTP + α-D-glucopyranose 1-phosphate + H+ <-> UDP-α-D-glucose + diphosphate | cytosol | - | (P_canaliculata_contig8838_22693_1) or (P_canaliculata_contig514_17935_1 and P_canaliculata_contig836_22165_1) or (P_canaliculata_contig18765_9443_1) or (P_canaliculata_contig34206_14560_1) or (P_canaliculata_contig836_22165_1) or (P_canaliculata_contig20581_10281_1) or (P_canaliculata_contig21329_10581_1) or (P_canaliculata_contig2698_12545_1) or (P_canaliculata_contig18765_9443_1 and P_canaliculata_contig20581_10281_1) or (P_canaliculata_contig514_17935_1) or (P_canaliculata_contig10976_1263_1 and P_canaliculata_contig22265_10930_1) or (P_canaliculata_contig369_15141_1) or (P_canaliculata_contig92294_23211_1 and P_canaliculata_contig1157_2016_1 and P_canaliculata_contig35796_14884_1 and P_canaliculata_contig124729_3229_1 and P_canaliculata_contig138429_4934_1) or (P_canaliculata_contig39536_15656_1 and P_canaliculata_contig1152_1932_1 and P_canaliculata_contig36400_15049_1) or (P_canaliculata_contig19892_9964_1) | -
RXN-16648: UDPglucose:1,2-diacylglycerol 3-D-glucosyltransferase | UDP-α-D-glucose + a 1,2-diacyl-sn-glycerol -> a 1,2-diacyl-3-O-(β-D-glucopyranosyl)-sn-glycerol + UDP + H+ | cytosol | - | P_canaliculata_contig144560_5692_1 | -

Genes: P_canaliculata_contig17999_9114_1, P_canaliculata_contig1465_5891_1, P_canaliculata_contig1220_2903_1, P_canaliculata_contig105_683_1, P_canaliculata_contig5226_18084_1, P_canaliculata_contig10360_500_1, P_canaliculata_contig9238_23223_1, P_canaliculata_contig27851_12851_1, P_canaliculata_contig11329_1708_1, P_canaliculata_contig29271_13278_1, P_canaliculata_contig5791_18872_1, P_canaliculata_contig9238_23222_1, P_canaliculata_contig708_20588_1, P_canaliculata_contig22019_10838_1, P_canaliculata_contig36578_15085_1, P_canaliculata_contig606_19339_1, P_canaliculata_contig5373_18265_1, P_canaliculata_contig24875_11852_1, P_canaliculata_contig5645_18656_1, P_canaliculata_contig24875_11851_1, P_canaliculata_contig988_23995_1, P_canaliculata_contig6354_19723_1, P_canaliculata_contig28_12892_1, P_canaliculata_contig7703_21355_1, P_canaliculata_contig8838_22693_1, P_canaliculata_contig514_17935_1, P_canaliculata_contig836_22165_1, P_canaliculata_contig18765_9443_1, P_canaliculata_contig34206_14560_1, P_canaliculata_contig20581_10281_1, P_canaliculata_contig21329_10581_1, P_canaliculata_contig2698_12545_1, P_canaliculata_contig10976_1263_1, P_canaliculata_contig22265_10930_1, P_canaliculata_contig369_15141_1, P_canaliculata_contig92294_23211_1, P_canaliculata_contig1157_2016_1, P_canaliculata_contig35796_14884_1, P_canaliculata_contig124729_3229_1, P_canaliculata_contig138429_4934_1, P_canaliculata_contig39536_15656_1, P_canaliculata_contig1152_1932_1, P_canaliculata_contig36400_15049_1, P_canaliculata_contig19892_9964_1, P_canaliculata_contig18451_9313_1, P_canaliculata_contig21078_10477_1, P_canaliculata_contig362_14989_1, P_canaliculata_contig83973_22205_1, P_canaliculata_contig2_10033_1, P_canaliculata_contig19982_9995_1, P_canaliculata_contig14121_5305_1, P_canaliculata_contig66428_20059_1, P_canaliculata_contig144560_5692_1